EMBL GEMs Halodesulfovibrio aestuarii DSM 10141: Butanoate metabolism
Organism: Halodesulfovibrio aestuarii DSM 10141
3 reactions and 3 genes.
The model file names no subsystems; reactions are grouped by the subsystem or pathway that their identifiers have in BiGG, VMH, KEGG or MetaCyc, so a group may be only a fragment of its pathway.

reaction | equation | compartment | EC | gene rule | PMID
Butyrate kinase | ATP + Butyrate (n-C4:0) -> ADP + Butanoyl phosphate | cytosol | 2.7.2.7 | WP_027361426.1 | -
Phosphate butyryltransferase | Butanoyl-CoA + Phosphate <-> CoA + Butanoyl phosphate | cytosol | 2.3.1.19 | WP_020000801.1 | -
HCO3 equilibration reaction | CO2 + H2O <-> H+ + Bicarbonate | cytosol | 4.2.1.1 | WP_081662934.1 (can also be spontaneous) | -